Fatty acid synthesis in Lewinella agarilytica DSM 24740
Subsystem of EMBL GEMs Lewinella agarilytica DSM 24740, a genome-scale metabolic model of Lewinella agarilytica DSM 24740. It holds 4 reactions and 2 genes.
The model file names no subsystems; reactions are grouped by the subsystem or pathway that their identifiers have in BiGG, VMH, KEGG or MetaCyc, so a group may be only a fragment of its pathway.

reaction | equation | compartment | EC | gene rule | PMID
Fatty acid biosynthesis (n-C20:0) | 3 H+ + Malonyl-[acyl-carrier protein] + 2 NADPH + Octadecanoyl-ACP (n-C18:0ACP) => Acyl carrier protein + CO2 + H2O + 2 NADP+ + Eicosanoyl-ACP (n-C20:0) | cytosol | - | - | -
B-ketoacyl synthetase (octadecanoate) | Acetyl-CoA + 23 H+ + 8 Malonyl-CoA + 16 NADPH => 8 CO2 + 9 CoA + 7 H2O + 16 NADP+ + Octadecanoate (n-C18:0) | cytosol | 2.3.1.41 | WP_090169712.1 and WP_090171643.1 | -
B-ketoacyl synthetase (n-C18:1) | Acetyl-CoA + 22 H+ + 8 Malonyl-CoA + 15 NADPH => 8 CO2 + 9 CoA + 7 H2O + 15 NADP+ + Octadecenoate (n-C18:1) | cytosol | - | WP_090169712.1 and WP_090171643.1 | -
B-ketoacyl synthetase (n-C16:1) | Acetyl-CoA + 19 H+ + 7 Malonyl-CoA + 13 NADPH => 7 CO2 + 8 CoA + 6 H2O + Hexadecenoate (n-C16:1) + 13 NADP+ | cytosol | - | WP_090169712.1 and WP_090171643.1 | -